TRNA-queuosine biosynthesis in Gluconacetobacter johannae

Class: tRNA modification. Proteins placed by automatic annotation (unreviewed entries).

Member: preQ1 synthase (EC 1.7.1.13). Genes: queF (HLH21_13345, A0A7W4P659)
  7-aminomethyl-7-carbaguanine + 2 NADP(+) = 7-cyano-7-carbaguanine + 2 NADPH + 3 H(+) [RHEA:13409]
Member: tRNA-guanosine(34) preQ1 transglycosylase (EC 2.4.2.29). Genes: tgt (HLH21_12115, A0A7W4J8Q8)
  7-aminomethyl-7-carbaguanine + guanosine(34) in tRNA = 7-aminomethyl-7-carbaguanosine(34) in tRNA + guanine [RHEA:24104]
Member: S-adenosylmethionine:tRNA ribosyltransferase-isomerase (EC 2.4.99.17). Genes: queA (HLH21_12120, A0A7W4J8I6)
  7-aminomethyl-7-carbaguanosine(34) in tRNA + S-adenosyl-L-methionine = epoxyqueuosine(34) in tRNA + adenine + L-methionine + 2 H(+) [RHEA:32155]
Member: epoxyqueuosine reductase (EC 1.17.99.6). Genes: queG (HLH21_12110, A0A7W4J8H9)
  epoxyqueuosine(34) in tRNA + AH2 = queuosine(34) in tRNA + A + H2O [RHEA:32159]
